BMP3
Organism: Callithrix jacchus

Receptors in cell-cell communication lists:
ACVR2A: listed by ConnectomeDB2025; inferred from the human pair; PMID 17924656
ACVR2B: listed by ConnectomeDB2025; inferred from the human pair; PMID 17924656, 22074949